Protein biosynthesis > aminoacyl-tRNA synthetase activities > leucine-tRNA ligase
Durio zibethinus, MapMan bin assignment (PLAZA 5.0)

Identifier: 17.2.12
Parent bin: Protein biosynthesis > aminoacyl-tRNA synthetase activities

Genes assigned to this bin (6):
- Duzib177G0256
- Duzib235G1477
- Duzib128G0674
- Duzib177G0909
- Duzib177G1145
- Duzib154G0001
